Organism: Ophiocordyceps polyrhachis-furcata BCC 54312. Proteins placed by automatic annotation (unreviewed entries).

Other members. Genes: L249_2695 (A0A367LRD9)

Pathway: L-alanine degradation via transaminase pathway (amino-acid degradation) in Ophiocordyceps polyrhachis-furcata BCC 54312.
